Organism: Cognatishimia activa ECT2AJA-044, genome GCF_017798205.1 (Alphaproteobacteria); 36 of 67 orthologous groups of one pathway present.

- DusA, tRNA-dihydrouridine synthase (COG0042; EC 1.3.1.91): HZ995_RS12650 (WP_209358262.1, 319 aa), HZ995_RS15040 (WP_209358289.1, 330 aa)
  (1) 5,6-dihydrouridine(20) in tRNA + NADP(+) = uridine(20) in tRNA + NADPH + H(+). (2) 5,6-dihydrouridine(20) in tRNA + NAD(+) = uridine(20) in tRNA + NADH + H(+)
- MiaA, tRNA A37 N6-isopentenylltransferase MiaA (COG0324; EC 2.5.1.75): HZ995_RS15305 (WP_209356516.1, 315 aa)
  adenosine(37) in tRNA + dimethylallyl diphosphate = N(6)-dimethylallyladenosine(37) in tRNA + diphosphate
- MiaB, tRNA A37 methylthiotransferase MiaB (COG0621; EC 2.8.4.3): HZ995_RS07945 (WP_209355145.1, 419 aa), HZ995_RS10360 (WP_209358238.1, 462 aa), HZ995_RS10920 (WP_209355686.1, 440 aa)
  N(6)-dimethylallyladenosine(37) in tRNA + (sulfur carrier)-SH + AH2 + 2 S-adenosyl-L-methionine = 2-methylsulfanyl-N(6)-dimethylallyladenosine(37) in tRNA + (sulfur carrier)-H + 5'-deoxyadenosine + L-methionine + A + S-adenosyl-L-homocysteine + 2 H(+)
- TsaB, tRNA A37 threonylcarbamoyladenosine modification protein TsaB (COG1214): HZ995_RS03535 (WP_209357304.1, 195 aa)
- TsaC, tRNA A37 threonylcarbamoyladenosine synthetase subunit TsaC/SUA5/YrdC (COG0009; EC 2.7.7.87): HZ995_RS03895 (WP_209357373.1, 320 aa)
  L-threonine + hydrogencarbonate + ATP = L-threonylcarbamoyladenylate + diphosphate + H2O
- TsaD, tRNA A37 threonylcarbamoyltransferase TsaD (COG0533; EC 2.3.1.234): HZ995_RS06395 (WP_209357825.1, 365 aa)
  L-threonylcarbamoyladenylate + adenosine(37) in tRNA = N(6)-L-threonylcarbamoyladenosine(37) in tRNA + AMP + H(+)
- TsaE, tRNA A37 threonylcarbamoyladenosine biosynthesis protein TsaE (COG0802): HZ995_RS06305 (WP_209357808.1, 158 aa)
- TrmB, tRNA G46 N7-methylase TrmB (COG0220; EC 2.1.1.33): HZ995_RS10965 (WP_209355692.1, 242 aa)
  guanosine(46) in tRNA + S-adenosyl-L-methionine = N(7)-methylguanosine(46) in tRNA + S-adenosyl-L-homocysteine
- TrmD, tRNA G37 N-methylase TrmD (COG0336; EC 2.1.1.228): HZ995_RS08520 (WP_209358214.1, 268 aa)
  guanosine(37) in tRNA + S-adenosyl-L-methionine = N(1)-methylguanosine(37) in tRNA + S-adenosyl-L-homocysteine + H(+)
- MnmA, tRNA U34 2-thiouridine synthase MnmA/TrmU, contains the PP-loop ATPase domain (COG0482; EC 2.8.1.13): HZ995_RS15235 (WP_209356502.1, 380 aa)
  S-sulfanyl-L-cysteinyl-[protein] + uridine(34) in tRNA + AH2 + ATP = 2-thiouridine(34) in tRNA + L-cysteinyl-[protein] + A + AMP + diphosphate + H(+)
- MnmC, tRNA U34 5-methylaminomethyl-2-thiouridine-forming methyltransferase MnmC (COG4121; EC 2.1.1.61): HZ995_RS07680 (WP_209358071.1, 223 aa)
  5-aminomethyl-2-thiouridine(34) in tRNA + S-adenosyl-L-methionine = 5-methylaminomethyl-2-thiouridine(34) in tRNA + S-adenosyl-L-homocysteine + H(+)
- MnmE, tRNA U34 5-carboxymethylaminomethyl modifying GTPase MnmE/TrmE (COG0486): HZ995_RS06190 (WP_209357788.1, 432 aa)
- MnmG, tRNA U34 5-carboxymethylaminomethyl modifying enzyme MnmG/GidA (COG0445): HZ995_RS06185 (WP_209357787.1, 625 aa)
- PcnB, tRNA nucleotidyltransferase/poly(A) polymerase (COG0617; EC 2.7.7.72): HZ995_RS06075 (WP_209357767.1, 384 aa)
  a tRNA precursor + 2 CTP + ATP = a tRNA with a 3' CCA end + 3 diphosphate
- QueA, S-adenosylmethionine:tRNA-ribosyltransferase-isomerase (queuine synthetase) (COG0809; EC 2.4.99.17): HZ995_RS13120 (WP_209356116.1, 349 aa)
  7-aminomethyl-7-carbaguanosine(34) in tRNA + S-adenosyl-L-methionine = epoxyqueuosine(34) in tRNA + adenine + L-methionine + 2 H(+)
- QueC, 7-cyano-7-deazaguanine synthase (queuosine biosynthesis) (COG0603; EC 6.3.4.20): HZ995_RS03215 (WP_209357244.1, 230 aa), HZ995_RS10000 (WP_209355520.1, 455 aa)
  7-carboxy-7-carbaguanine + NH4(+) + 2 ATP = 7-cyano-7-carbaguanine + 2 AMP + 2 diphosphate + 2 H(+)
- QueD, 6-pyruvoyl-tetrahydropterin synthase (COG0720; EC 4.1.2.50): HZ995_RS03210 (WP_209357243.1, 118 aa)
  7,8-dihydroneopterin 3'-triphosphate + H2O = 6-carboxy-5,6,7,8-tetrahydropterin + triphosphate + acetaldehyde + 2 H(+)
- QueE, 7-carboxy-7-deazaguanine synthase NrdG/QueE (COG0602; EC:4.3.99.3): HZ995_RS03205 (WP_209357242.1, 237 aa)
  6-carboxy-5,6,7,8-tetrahydropterin + H(+) = 7-carboxy-7-carbaguanine + NH4(+)
- QueFC, NADPH-dependent 7-cyano-7-deazaguanine reductase QueF, C-terminal domain (COG0780; EC 1.7.1.13): HZ995_RS03200 (WP_209357241.1, 155 aa)
  7-aminomethyl-7-carbaguanine + 2 NADP(+) = 7-cyano-7-carbaguanine + 2 NADPH + 3 H(+)
- QueG, Epoxyqueuosine reductase QueG (queuosine biosynthesis) (COG1600; EC 1.17.99.6): HZ995_RS05470 (WP_209357655.1, 352 aa), HZ995_RS08800 (WP_209355304.1, 1068 aa)
  epoxyqueuosine(34) in tRNA + AH2 = queuosine(34) in tRNA + A + H2O
- SpoU, tRNA G18 (ribose-2'-O)-methylase SpoU (COG0566; EC 2.1.1.34): HZ995_RS10525 (WP_209355617.1, 258 aa)
  guanosine(18) in tRNA + S-adenosyl-L-methionine = 2'-O-methylguanosine(18) in tRNA + S-adenosyl-L-homocysteine + H(+)
- TadA, tRNA(Arg) A34 adenosine deaminase TadA (COG0590; EC 3.5.4.33): HZ995_RS12275 (WP_209355939.1, 149 aa)
  adenosine(34) in tRNA + H2O + H(+) = inosine(34) in tRNA + NH4(+)
- RluF, tRNA(Tyr)-35 pseudouridylate synthase RluF (COG1187): HZ995_RS08475 (WP_209355246.1, 185 aa), HZ995_RS12270 (WP_209355938.1, 323 aa)
- Tgt, Queuine/archaeosine tRNA-ribosyltransferase (COG0343; EC 2.4.2.29): HZ995_RS13675 (WP_209356219.1, 376 aa)
  7-aminomethyl-7-carbaguanine + guanosine(34) in tRNA = 7-aminomethyl-7-carbaguanosine(34) in tRNA + guanine
- TilS, tRNA(Ile)-lysidine synthase TilS/MesJ or tRNA-C32 2-thiocytidine synthase TtcA (COG0037; EC 6.3.4.19;EC 2.8.1.-): HZ995_RS09605 (WP_209355449.1, 290 aa), HZ995_RS10800 (WP_209355665.1, 414 aa)
  cytidine(34) in tRNA(Ile2) + L-lysine + ATP = lysidine(34) in tRNA(Ile2) + AMP + diphosphate + H(+)
- Trm4, tRNA-C34 or C48 C5-methylase Trm4/Trm9 (COG0144; EC:2.1.1.229;EC 2.1.1.-): HZ995_RS07505 (WP_209358041.1, 422 aa), HZ995_RS14685 (WP_209356403.1, 384 aa)
  5-(carboxymethyl)uridine(34) in tRNA + S-adenosyl-L-methionine = 5-(2-methoxy-2-oxoethyl)uridine(34) in tRNA + S-adenosyl-L-homocysteine
- Trm7, tRNA-C32/G34 (ribose-2'-O)-methylase Trm7 (COG0293; EC 2.1.1.205): HZ995_RS14740 (WP_209356410.1, 235 aa)
  cytidine(32)/guanosine(34) in tRNA + 2 S-adenosyl-L-methionine = 2'-O-methylcytidine(32)/2'-O-methylguanosine(34) in tRNA + 2 S-adenosyl-L-homocysteine + 2 H(+)
- TrmA, tRNA/tmRNA/rRNA uracil-C5-methylase, TrmA/RlmC/RlmD family (COG2265; EC 2.1.1.35;EC 2.1.1.189;EC 2.1.1.190): HZ995_RS06070 (WP_209357766.1, 405 aa)
  uridine(54) in tRNA + S-adenosyl-L-methionine = 5-methyluridine(54) in tRNA + S-adenosyl-L-homocysteine + H(+); uridine(747) in 23S rRNA + S-adenosyl-L-methionine = 5-methyluridine(747) in 23S rRNA + S-adenosyl-L-homocysteine + H(+); uridine(1939) in 23S rRNA + S-adenosyl-L-methionine = 5-methyluridine(1939) in 23S rRNA + S-adenosyl-L-homocysteine + H(+)
- TrmFO, Folate-dependent tRNA-U54 methylase TrmFO/GidA (COG1206; EC 2.1.1.74): HZ995_RS15190 (WP_209356493.1, 447 aa)
  (1) uridine(54) in tRNA + (6R)-5,10-methylene-5,6,7,8-tetrahydrofolate + NADH + H(+) = 5-methyluridine(54) in tRNA + (6S)-5,6,7,8-tetrahydrofolate + NAD(+). (2) uridine(54) in tRNA + (6R)-5,10-methylene-5,6,7,8-tetrahydrofolate + NADPH + H(+) = 5-methyluridine(54) in tRNA + (6S)-5,6,7,8-tetrahydrofolate + NADP(+)
- TrmJ, tRNA-C32,U32 (ribose-2'-O)-methylase TrmJ or a related methyltransferase (COG0565; EC 2.1.1.200): HZ995_RS14800 (WP_209356421.1, 249 aa)
  (1) cytidine(32) in tRNA + S-adenosyl-L-methionine = 2'-O-methylcytidine(32) in tRNA + S-adenosyl-L-homocysteine + H(+). (2) uridine(32) in tRNA + S-adenosyl-L-methionine = 2'-O-methyluridine(32) in tRNA + S-adenosyl-L-homocysteine + H(+)
- CmoM, tRNA-U34 5-carboxymethoxyuridine methylase CmoM (COG2227; EC:2.1.1.-): HZ995_RS06000 (WP_209357753.1, 248 aa), HZ995_RS08705 (WP_209355286.1, 197 aa)
- TapT, tRNA-U47 aminocarboxypropyltransferase TapT (COG1187; EC:2.5.1.25): HZ995_RS08475 (WP_209355246.1, 185 aa), HZ995_RS12270 (WP_209355938.1, 323 aa)
  a uridine in tRNA + S-adenosyl-L-methionine = a 3-[(3S)-3-amino-3-carboxypropyl]uridine in tRNA + S-methyl-5'-thioadenosine + H(+)
- TrmN6, tRNA1(Val) A37 N6-methylase TrmN6 (COG4123; EC 2.1.1.223): HZ995_RS03790 (WP_209357353.1, 251 aa)
  adenosine(37) in tRNA1(Val) + S-adenosyl-L-methionine = N(6)-methyladenosine(37) in tRNA1(Val) + S-adenosyl-L-homocysteine + H(+)
- Trm14, tRNA-G6 N2-methylase Trm14 (COG0116; EC 2.1.1.256): HZ995_RS08895 (WP_209355321.1, 365 aa)
  guanosine(6) in tRNA + S-adenosyl-L-methionine = N(2)-methylguanosine(6) in tRNA + S-adenosyl-L-homocysteine + H(+)
- TruA, tRNA-U38,U39,U40 pseudouridine synthase TruA (COG0101; EC 5.4.99.12): HZ995_RS02855 (WP_209357173.1, 260 aa)
  uridine(38/39/40) in tRNA = pseudouridine(38/39/40) in tRNA
- TruB, tRNA-U55 pseudouridine synthase TruB (COG0130; EC 5.4.99.25): HZ995_RS07475 (WP_209358035.1, 303 aa)
  uridine(55) in tRNA = pseudouridine(55) in tRNA
Not found in this genome: MiaE (COG4445), TcdA (COG1179), Bud32 (COG3642), Pcc1 (COG2892), Trm11 (COG1041), CCA1 (COG1746), Cgi121 (COG1617), Gcd14 (COG2519), Pus10 (COG1258), SEN2 (COG1676), SelU (COG2603), Tan1 (COG1818), Thg1 (COG4021), TiaS (COG1571), TmcA (COG1444), TmcAL (COG1323), Trl1 (COG5324), Trm5 (COG2520), Dcm (COG0270), CmoB (COG0500), TrmK (COG2384), TrmL (COG0219), TrmO (COG1720), TrmR (COG4122), TrmY (COG1901), Trm1 (COG1867), Trm10 (COG2419), TruD (COG0585), Tyw1 (COG0731), Tyw3 (COG1590),  (COG2117)

Pathway or system: tRNA modification.
